Succinyl-CoA degradation in Eudyptula minor

Class: Ketone metabolism. Proteins placed by automatic annotation (unreviewed entries).

Sub-pathway: acetoacetyl-CoA from succinyl-CoA
Step 1 of 1: 3-oxoacid CoA-transferase (EC 2.8.3.5). Genes: OXCT1 (FQV19_0016353, A0A8J4K259)
  a 3-oxo acid + succinyl-CoA = a 3-oxoacyl-CoA + succinate [RHEA:24564]
  acetoacetate + succinyl-CoA = acetoacetyl-CoA + succinate [RHEA:25480]
